glycolate and glyoxylate degradation II

Organism: Phyllostachys edulis
Source: MosobambooCyc enzyme list, placed on PMN pathways by enzyme name (computationally predicted pathway/genome database)

Reaction steps:
1. an oxidized electron carrier + glycolate => a reduced two electron carrier + glyoxylate (EC 1.1.99.14; GLYCOLATEDEHYDRO-RXN)
   enzyme: glycolate dehydrogenase, encoded by PH02Gene09410, PH02Gene31351, PH02Gene44214, PH02Gene22279, PH02Gene29804, PH02Gene33349
2. acetyl-CoA + H2O + glyoxylate => H+ + (S)-malate + coenzyme A (EC 2.3.3.9; MALSYN-RXN)
   enzyme: malate synthase A, encoded by PH02Gene11335, PH02Gene03235

Genes (8): PH02Gene09410, PH02Gene31351, PH02Gene44214, PH02Gene22279, PH02Gene29804, PH02Gene33349, PH02Gene11335, PH02Gene03235

Identifier: GLYOXDEG-PWY
Synonyms: glyoxylate degradation
Pathway class: Glycolate Degradation
Evidence in the reference record: experimental

Summary (from the reference record of this pathway):
General background: Glycolate as an intermediate of the photorespiration pathway as well as glyoxylate an compound involved in the glyoxylate cycle are compounds that can branch off from those pathways. Both compounds are recycled as carbon and energy source in the glycolate and glyoxylate degradation (this pathway) which channels the metabolism towards the TCA cycle II (plants and fungi), the central component of carbohydrate metabolism. About the pathway: The two reactions of this pathway are embedded in other pathways as well (see photorespiration, glyoxylate cycle). The first step is catalyzed by glycolate dehydrogenase, the enzyme that oxidizes glycolate and forms glyoxylate. It has not been ruled out that the enzyme might be involved in other catalytic activities in vivo as well [PMID 14966218]. The second step is carried out by malate synthase, one of the key enzymes in the glyoxylate cycle. The enzyme has been identified in Arabidopsis and shown to be partially dispensable for lipid utilization and gluconeogenesis in Arabidopsis seedlings [PMID 15272001]. Usually the enzyme participates in storage lipid mobilization in germinating seeds and seedlings of higher plants by catalyzing the condensation of glyoxylate and acetyl coenzyme A to form malate [PMID 2914930].
